Pathway: Caprolactam degradation - Leucobacter allii
KEGG pathway lall00930
Organism: Leucobacter allii (Prokaryotes > Bacteria > Actinomycetota > Leucobacter)
The steps and any description are KEGG's general ones. This genome's genes are matched to them by orthology.
Class: Metabolism > Xenobiotics biodegradation and metabolism

## Reactions
* Adipate semialdehyde => Adipate. Adipate semialdehyde + NADP+ + H2O <=> Adipate + NADPH + H+ (R05099, EC 1.2.1.4). Catalysed by NADP-dependent aldehyde dehydrogenase: MUN78_04065.
* 5-Carboxy-2-pentenoyl-CoA => (3S)-3-Hydroxyadipyl-CoA. 5-Carboxy-2-pentenoyl-CoA + H2O <=> (3S)-3-Hydroxyadipyl-CoA (R06942, EC 4.2.1.17). Catalysed by enoyl-CoA hydratase: MUN78_05360.
